Pathway: Pentose and glucuronate interconversions - Thermostichus vulcanus
KEGG pathway tvn00040
Organism: Thermostichus vulcanus (Prokaryotes > Bacteria > Cyanobacteriota > Thermostichus)
The steps and any description are KEGG's general ones. This genome's genes are matched to them by orthology.
Class: Metabolism > Carbohydrate metabolism

## Reactions
* UDP-glucose <=> UDP-glucuronate. UDP-glucose + H2O + 2 NAD+ <=> UDP-glucuronate + 2 NADH + 2 H+ (R00286, EC 1.1.1.22). Catalysed by UDPglucose 6-dehydrogenase: NIES2134_105730.
* Xylitol <=> D-Xylulose. Xylitol + NAD+ <=> D-Xylulose + NADH + H+ (R01896, EC 1.1.1.14). Catalysed by L-iditol 2-dehydrogenase: NIES2134_109470, NIES2134_111120.
* D-Ribulose 5-phosphate <=> D-Xylulose 5-phosphate (R01529, EC 5.1.3.1). Catalysed by ribulose-phosphate 3-epimerase: rpe (NIES2134_103340).
* D-Ribulose <=> D-Ribulose 5-phosphate. ATP + D-Ribulose <=> ADP + D-Ribulose 5-phosphate (R01526, EC 2.7.1.47). Catalysed by D-ribulokinase: NIES2134_112650.
